Lipoprotein biosynthesis (N-acyl transfer) in Manganibacter manganicus

Class: Protein modification. Proteins placed by automatic annotation (unreviewed entries).

Member: apolipoprotein N-acyltransferase (EC 2.3.1.269). Genes: lnt (BFN67_04120, A0A1V8RNV3)
  N-terminal S-1,2-diacyl-sn-glyceryl-L-cysteinyl-[lipoprotein] + a glycerophospholipid = N-acyl-S-1,2-diacyl-sn-glyceryl-L-cysteinyl-[lipoprotein] + a 2-acyl-sn-glycero-3-phospholipid + H(+) [RHEA:48228]
